# Protein homeostasis > ubiquitin-proteasome system > ubiquitin-fold protein conjugation > Cullin-based ubiquitylation complexes > CUL4-DDB1 E3 ubiquitin ligase complexes > substrate adaptor activities

Organism: Gossypium hirsutum
Source: MapMan bin assignment (PLAZA 5.0)

Protein homeostasis > ubiquitin-proteasome system > ubiquitin-fold protein conjugation > Cullin-based ubiquitylation complexes > CUL4-DDB1 E3 ubiquitin ligase complexes > substrate adaptor activities > substrate adaptor (OZS3) (2):
- Gohir.A07G203800
- Gohir.D07G209800

Protein homeostasis > ubiquitin-proteasome system > ubiquitin-fold protein conjugation > Cullin-based ubiquitylation complexes > CUL4-DDB1 E3 ubiquitin ligase complexes > substrate adaptor activities > substrate adaptor (ABD1) (10):
Gohir.D01G162100, Gohir.A08G008000, Gohir.A12G036100, Gohir.D02G227700, Gohir.A01G171100, Gohir.D08G018000, Gohir.D04G168600, Gohir.A03G206300, Gohir.D12G036500, Gohir.A04G132000

Protein homeostasis > ubiquitin-proteasome system > ubiquitin-fold protein conjugation > Cullin-based ubiquitylation complexes > CUL4-DDB1 E3 ubiquitin ligase complexes > substrate adaptor activities > substrate adaptor (ASG2) (4):
- Gohir.D06G032700
- Gohir.D05G224100
- Gohir.A05G221400
- Gohir.A06G032640

Protein homeostasis > ubiquitin-proteasome system > ubiquitin-fold protein conjugation > Cullin-based ubiquitylation complexes > CUL4-DDB1 E3 ubiquitin ligase complexes > substrate adaptor activities > COP1-SPA substrate adaptor subcomplex (8):
- Gohir.A10G010500
- Gohir.A11G095100
- Gohir.A11G152500
- Gohir.A12G234800
- Gohir.D10G010200
- Gohir.D11G100100
- Gohir.D11G159400
- Gohir.D12G235900

Identifier: 19.2.2.8.3.4
Parent bin: Protein homeostasis > ubiquitin-proteasome system > ubiquitin-fold protein conjugation > Cullin-based ubiquitylation complexes > CUL4-DDB1 E3 ubiquitin ligase complexes
Child terms with annotated genes: Protein homeostasis > ubiquitin-proteasome system > ubiquitin-fold protein conjugation > Cullin-based ubiquitylation complexes > CUL4-DDB1 E3 ubiquitin ligase complexes > substrate adaptor activities > substrate adaptor (OZS3) (2); Protein homeostasis > ubiquitin-proteasome system > ubiquitin-fold protein conjugation > Cullin-based ubiquitylation complexes > CUL4-DDB1 E3 ubiquitin ligase complexes > substrate adaptor activities > substrate adaptor (ABD1) (10); Protein homeostasis > ubiquitin-proteasome system > ubiquitin-fold protein conjugation > Cullin-based ubiquitylation complexes > CUL4-DDB1 E3 ubiquitin ligase complexes > substrate adaptor activities > substrate adaptor (ASG2) (4); Protein homeostasis > ubiquitin-proteasome system > ubiquitin-fold protein conjugation > Cullin-based ubiquitylation complexes > CUL4-DDB1 E3 ubiquitin ligase complexes > substrate adaptor activities > COP1-SPA substrate adaptor subcomplex (8)
